Organism: Arabidopsis thaliana
Source: MapMan bin assignment (PLAZA 5.0)

Helicase (1):
AT1G16800

R-loop removal (9):
- AT2G34160 (Alba DNA/RNA-binding protein)
- AT1G24090 (RNase H family protein)
- AT1G29250 (Alba DNA/RNA-binding protein)
- AT5G51080 (RNase H family protein)
- AT2G31150 (ATP binding / ATPase)
- AT3G01410 (Polynucleotidyl transferase, ribonuclease H-like superfamily protein)
- RHON1 (Rho termination factor)
- AT2G32000 (DNA topoisomerase, type IA, core)
- DAN1 (Alba DNA/RNA-binding protein)

MapMan bin: RNA biosynthesis > RNA polymerase II-dependent transcription > transcription termination
Identifier: 15.3.6
Parent bin: RNA biosynthesis > RNA polymerase II-dependent transcription
Child terms with annotated genes: RNA biosynthesis > RNA polymerase II-dependent transcription > transcription termination > helicase (SEN1) (1); RNA biosynthesis > RNA polymerase II-dependent transcription > transcription termination > R-loop removal (9)
